Organism: Davidia involucrata
Source: MapMan bin assignment (PLAZA 5.0)

Genes assigned to this bin (3):
- Dinv10164
- Dinv00035
- Dinv07536

MapMan bin: Protein biosynthesis > ribosome biogenesis > small ribosomal subunit (SSU) > SSU processome > pre-40S ribosomal subunit nuclear assembly > assembly factor (Sof1)
Identifier: 17.1.3.2.1.7
Parent bin: Protein biosynthesis > ribosome biogenesis > small ribosomal subunit (SSU) > SSU processome > pre-40S ribosomal subunit nuclear assembly
